7,8-dihydroneopterin triphosphate biosynthesis in Shewanella woodyi ATCC 51908

Class: Cofactor biosynthesis. Proteins placed by automatic annotation (unreviewed entries).

Sub-pathway: 7,8-dihydroneopterin triphosphate from GTP
Step 1 of 1: GTP cyclohydrolase I (EC 3.5.4.16). Genes: folE (Swoo_4566, B1KL10)
  GTP + H2O = 7,8-dihydroneopterin 3'-triphosphate + formate + H(+) [RHEA:17473]
